A KEGG organism pathway
Organism: Apostichopus japonicus (Japanese sea cucumber) (Eukaryotes > Animals > other Deuterostomes > Echinoderms)
Projected from a reference pathway through KEGG orthologs, so not all of it need apply to this organism.
Only part of this genome's gene assignments is listed here.

[Interactions and regulation (reference wiring, genes placed by orthology)]
* 139963172 [AMFR] activates the complex of 139976940 [RP-L40e] group (139976940 [RP-L40e], 139971884 [RP-S27Ae], 139971699 [UBB_C], 139975608 [UBB_C], 139978792 [UBB_C], 139982979 [UBB_C], 139982993 [UBB_C]) + 139980517 [MFN2] group (139980517 [MFN2], 139960635 [RHOT1], 139979128 [FKBP8], 139977122 [TOM70]) by ubiquitination.
* 139959466 [SMURF] activates the complex of 139976940 [RP-L40e] group + 139980517 [MFN2] group by ubiquitination.
* 139963339 [TRAF2] activates the complex of 139976940 [RP-L40e] group + 139980517 [MFN2] group by ubiquitination.
* 139967369 [MARCH5] activates the complex of 139976940 [RP-L40e] group + 139980517 [MFN2] group by ubiquitination.
* The complex of 139975599 [PINK1] + 139977013 [TOM40] + 139977122 [TOM70] + 139970989 [TOM20] activates 139982357 [SIAH1], 139978434 [ARIH1] and 139965070 [BECN].
* 139978434 [ARIH1] activates the complex of 139976940 [RP-L40e] group + 139980517 [MFN2] group by ubiquitination.
* 139982357 [SIAH1] activates the complex of 139976940 [RP-L40e] group + 139980517 [MFN2] group by ubiquitination.
* 139975599 [PINK1] activates 139969547 [BCL2L1] by phosphorylation.
* 139969547 [BCL2L1] inhibits 139980583 [PGAM5].
* 139980583 [PGAM5] inhibits 139975360 [FUNDC1] by dephosphorylation.
* 139962167 [HUWE1] activates the complex of 139976940 [RP-L40e] group + 139980517 [MFN2] group by ubiquitination.
* 139980633 [MUL1] activates the complex of 139976940 [RP-L40e] group + 139980517 [MFN2] group by ubiquitination.
* 139961156 [TBK1] activates 139979539 [SQSTM1] by phosphorylation.
* 139962109 [USP15] inhibits 139980517 [MFN2] group.
* 139980517 [MFN2] group binds 139979539 [SQSTM1] and 139964455 [NBR1].
* 139980799 [USP30] inhibits 139980517 [MFN2] group.
* 139980517 [MFN2] binds 139975841 [OPA1].
* 139965519 [CSNK2A]/139964195 [CSNK2B] inhibits 139975360 [FUNDC1] by phosphorylation.
* 139967657 [EIF2AK3] activates 139973161 [EIF2S1] by phosphorylation.
* 139968661 [JNK] activates 139957709 [JUN] by phosphorylation.
* 139980798 [RABGEF1] activates 139964718 [RAB5B].
* The complex of 139967871 [MON1] + 139959584 [CCZ1] activates 139961047 [RAB7A].
* 139974856 [FIS1] activates 139979777 [TBC1D15]/139966861 [TBC1D17].
* 139979777 [TBC1D15]/139966861 [TBC1D17] activates 139961047 [RAB7A].

[Genes]
* 139976940: ubiquitin-large subunit ribosomal protein L40e [K02927]
* 139971884: ubiquitin-ribosomal protein eS31 fusion protein [K02977]
* 139965519: casein kinase II subunit alpha [K03097; EC 2.7.11.1]
* 139964195: casein kinase II subunit beta [K03115]
* 139963339: TNF receptor-associated factor 2-like [K03173; EC 2.3.2.27]
* 139973161: translation initiation factor 2 subunit 1 [K03237]
* 139968661: stress-activated protein kinase JNK-like [K04440; EC 2.7.11.24]
* 139957709: transcription factor AP-1 [K04448]
* 139982357: E3 ubiquitin-protein ligase SIAH1-like isoform X1 [K04506; EC 2.3.2.27]
* 139969547: Bcl-2-like 1 (apoptosis regulator Bcl-X) [K04570]
* 139959466: E3 ubiquitin-protein ligase SMURF2-like [K04678; EC 2.3.2.26]
* 139961156: serine/threonine-protein kinase TBK1-like [K05410; EC 2.7.11.10]
* 139975599: serine/threonine-protein kinase PINK1, mitochondrial-like [K05688; EC 2.7.11.1]
* 139980517: mitofusin 2 [K06030; EC 3.6.5.-]
* 139982370: GTPase KRas [K07827]
* 139981113: ras-related protein R-Ras2-like [K07830]
* 139958357: Ras-related protein M-Ras [K07831]
* 139960635: mitochondrial Rho GTPase 1 [K07870; EC 3.6.5.-]
* 139964718: ras-related protein Rab-5B-like [K07888]
* 139961047: ras-related protein Rab-7a [K07897; EC 3.6.5.2]
* 139965070: beclin [K08334]
* 139971699: uncharacterized protein [K08770]
* 139975608: polyubiquitin-like [K08770]
* 139978792: polyubiquitin-C [K08770]
* 139982979: uncharacterized protein [K08770]
* 139982993: LOW QUALITY PROTEIN: polyubiquitin-C-like [K08770]
* 139967657: eukaryotic translation initiation factor 2-alpha kinase 3-like [K08860; EC 2.7.11.1]
* 139961997: transcription factor E3 [K09105]
* 139963078: forkhead box protein O3 [K09408]
* 139979128: peptidyl-prolyl cis-trans isomerase FKBP8-like [K09574; EC 5.2.1.8]
* 139962167: E3 ubiquitin-protein ligase HUWE1-like isoform X1 [K10592; EC 2.3.2.26]
* 139963172: E3 ubiquitin-protein ligase AMFR-like [K10636; EC 2.3.2.36]
* 139967369: E3 ubiquitin-protein ligase MARCHF5-like [K10660; EC 2.3.2.27]
* 139977013: mitochondrial import receptor subunit TOM40 [K11518]
* 139966167: ubiquitin carboxyl-terminal hydrolase 8-like [K11839; EC 3.4.19.12]
* 139980799: ubiquitin carboxyl-terminal hydrolase 30-like [K11851; EC 3.4.19.12]
* 139978434: E3 ubiquitin-protein ligase arih1-like [K11968; EC 2.3.2.31]
* 139965006: transitional endoplasmic reticulum ATPase isoform X1 [K13525]
* 139979539: sequestosome-1-like [K14381]
* 139968058: BCL2/adenovirus E1B 19 kDa protein-interacting protein 3 [K15464]
* 139980583: serine/threonine-protein phosphatase PGAM5, mitochondrial-like isoform X1 [K15637; EC 3.1.3.16]
* 139980633: mitochondrial ubiquitin ligase activator of NFKB 1-like [K15688; EC 2.3.2.27]
* 139975841: dynamin-like GTPase OPA1, mitochondrial isoform X1 [K17079; EC 3.6.5.5]
* 139976258: prohibitin-2-like [K17081]
* 139977122: mitochondrial import receptor subunit TOM70 [K17768]
* 139970989: mitochondrial import receptor subunit TOM20 [K17770]
* 139958763: autophagy-related protein 9 [K17907]
* 139974856: mitochondrial fission 1 protein [K17969]
* 139975360: FUN14 domain-containing protein 1 [K17986]
* 139964455: next to BRCA1 gene 1 protein [K17987]
* 139966861: TBC1 domain family member 17 [K19945]
* 139980798: Rab5 GDP/GTP exchange factor [K20131]
* 139979777: TBC1 domain family member 15 [K20168]
* 139967871: vacuolar fusion protein MON1 [K20195]
* 139962109: ubiquitin carboxyl-terminal hydrolase 15-like isoform X1 [K21343; EC 3.4.19.12]
* 139959584: vacuolar fusion protein CCZ1, animal type [K27045]

The pathway described above: Mitophagy - animal - Apostichopus japonicus (Japanese sea cucumber)
KEGG pathway ajj04137
Class: Cellular Processes > Transport and catabolism

Mitochondria act as the energy powerhouse of the cell, and are essential for eukaryotic cells to grow and function normally. However, deleterious byproducts of oxidative phosphorylation process called reactive oxidative species (ROS) lead to mitochondrial dysfunction. If the damage is too excessive to be repaired, such mitochondria are selectively recognized and targeted for degradation by a specific mode of autophagy, termed mitophagy. The loss of the mitochondrial membrane potential can induce mitophagy, involving the kinase PINK1 and the E3 ligase Parkin. PINK1 serves as the sensor for the mitochondrial depolarization and recruits Parkin, followed by ubiquitin-dependent recruitment of mitophagy receptors. There are also several PINK1/Parkin-independent mitophagy pathways, in which a group of LIR-containing receptors are required in response to different stimuli. Mitophagy contributes to the maintenance of a healthy mitochondrial network and the prevention of programmed cell death.
